Chondroitin sulfate biosynthesis in Phocoena sinus

Class: Glycan metabolism. Proteins placed by automatic annotation (unreviewed entries).

Member: protein xylosyltransferase (EC 2.4.2.26). Genes: XYLT1 (A0A8C9BJ49), XYLT2 (A0A8C9C322)
  L-seryl-[protein] + UDP-alpha-D-xylose = 3-O-(beta-D-xylosyl)-L-seryl-[protein] + UDP + H(+) [RHEA:50192]
